Selenocompound metabolism - Meiothermus ruber DSM 1279
KEGG pathway mrb00450
Organism: Meiothermus ruber DSM 1279 (Prokaryotes > Bacteria > Deinococcota > Meiothermus)
Derived from the reference map by orthology, which does not show that the pathway is active here.
Class: Metabolism > Metabolism of other amino acids

Reactions:
  L-Selenocysteine => L-Alanine + Hydrogen selenide. L-Selenocysteine + Reduced acceptor <=> Hydrogen selenide + L-Alanine + Acceptor (R03599, EC 4.4.1.16). Catalysed by cysteine desulfurase / selenocysteine lyase: Mrub_2314.
  Selenate => Adenylyl selenate. ATP + Selenate <=> Diphosphate + Adenylyl selenate (R04929, EC 2.7.7.4). Catalysed by sulfate adenylyltransferase: Mrub_0856.
  L-Selenocysteine => L-Selenocystathionine. O-Phosphorylhomoserine + L-Selenocysteine <=> L-Selenocystathionine + Orthophosphate (R04944, EC 2.5.1.48). Catalysed by cystathionine gamma-synthase: Mrub_0072.
  L-Selenocystathionine => Selenohomocysteine. L-Selenocystathionine + H2O <=> Selenohomocysteine + Ammonia + Pyruvate (R04941, EC 4.4.1.13). Catalysed by cysteine-S-conjugate beta-lyase: Mrub_0412.
  Selenohomocysteine => L-Selenomethionine. Selenohomocysteine + 5-Methyltetrahydropteroyltri-L-glutamate <=> L-Selenomethionine + Tetrahydropteroyltri-L-glutamate (R09365, EC 2.1.1.13, 2.1.1.14). Catalysed by 5-methyltetrahydrofolate--homocysteine methyltransferase: Mrub_1138; 5-methyltetrahydropteroyltriglutamate--homocysteine methyltransferase: Mrub_0967.
  L-Selenomethionine => Selenomethionyl-tRNA(Met). ATP + L-Selenomethionine + tRNA(Met) <=> AMP + Diphosphate + Selenomethionyl-tRNA(Met) (R04773, EC 6.1.1.10). Catalysed by methionyl-tRNA synthetase: Mrub_1350.
  L-Selenocysteine => L-Selenocystathionine. O-Succinyl-L-homoserine + L-Selenocysteine <=> L-Selenocystathionine + Succinate (R04946, EC 2.5.1.48). Catalysed by cystathionine gamma-synthase: Mrub_0072.
  Selenite => Hydrogen selenide. Hydrogen selenide + 3 NADP+ + 3 H2O <=> Selenite + 3 NADPH + 5 H+ (R03596, EC 1.8.1.9). Catalysed by thioredoxin reductase (NADPH): Mrub_2879.
  Methylselenic acid => Methaneselenol. 2 NADPH + 2 H+ + Methylselenic acid <=> 2 NADP+ + 2 H2O + Methaneselenol (R09372, EC 1.8.1.9). Catalysed by thioredoxin reductase (NADPH): Mrub_2879.
